L-threonine biosynthesis in Thalassospira profundimaris

Class: Amino-acid biosynthesis. Proteins placed by automatic annotation (unreviewed entries).

Sub-pathway: L-threonine from L-aspartate
Step 1 of 5: aspartate kinase (EC 2.7.2.4). Genes: TH30_16740 (A0A367WS19), TH25_08055 (A0A367XFU9)
  L-aspartate + ATP = 4-phospho-L-aspartate + ADP [RHEA:23776]
Step 2 of 5: aspartate-semialdehyde dehydrogenase (EC 1.2.1.11). Genes: asd (TH25_23305, A0A367WKI4), asd (TH25_20240, A0A367WRJ6), asd (TH30_05600, A0A367X2L1), asd (TH30_00105, A0A367X7N1)
  L-aspartate 4-semialdehyde + phosphate + NADP(+) = 4-phospho-L-aspartate + NADPH + H(+) [RHEA:24284]
Step 4 of 5: homoserine kinase (EC 2.7.1.39). Genes: thrB (TH30_09530, A0A367WX98), thrB (TH25_15725, A0A367X211)
  L-homoserine + ATP = O-phospho-L-homoserine + ADP + H(+) [RHEA:13985]

Not placed at a step:
Other members. Genes: TH30_08270 (A0A367WYW6), TH25_14050 (A0A367X4Z9)
